A KEGG organism pathway
Organism: Kineococcus radiotolerans (Prokaryotes > Bacteria > Actinomycetota > Kineococcus)
Genes are placed on KEGG's reference pathway by orthology. The organism may not use every step.

[Reactions]
* UDP-glucose => UDP-glucuronate. UDP-glucose + H2O + 2 NAD+ <=> UDP-glucuronate + 2 NADH + 2 H+ (R00286, EC 1.1.1.22). Catalysed by UDPglucose 6-dehydrogenase: Krad_3900.
* D-Glucuronate <=> L-Gulonate. L-Gulonate + NADP+ <=> D-Glucuronate + NADPH + H+ (R01481, EC 1.1.1.2). Catalysed by alcohol dehydrogenase (NADP+): Krad_3571.
* L-Gulonate <=> L-Gulono-1,4-lactone. L-Gulono-1,4-lactone + H2O <=> L-Gulonate (R02933, EC 3.1.1.17). Catalysed by gluconolactonase: Krad_1491.
* L-Galactose => L-Galactono-1,4-lactone. L-Galactose + NAD+ <=> L-Galactono-1,4-lactone + NADH + H+ (R07675, EC 1.1.1.122). Catalysed by D-threo-aldose 1-dehydrogenase: Krad_4195.
* D-Glucuronolactone <=> D-Glucarate. D-Glucuronolactone + NAD+ + 2 H2O <=> D-Glucarate + NADH + H+ (R02957, EC 1.2.1.3). Catalysed by aldehyde dehydrogenase (NAD+): Krad_3928.
* 2,5-Dioxopentanoate <=> 2-Oxoglutarate. 2,5-Dioxopentanoate + NADP+ + H2O <=> 2-Oxoglutarate + NADPH + H+ (R00264, EC 1.2.1.3). Catalysed by aldehyde dehydrogenase (NAD+): Krad_3928.

Name of this pathway: Ascorbate and aldarate metabolism - Kineococcus radiotolerans
KEGG pathway kra00053
Class: Metabolism > Carbohydrate metabolism
